Organism: Quercus lobata
Source: MapMan bin assignment (PLAZA 5.0)

Genes assigned to this bin (1):
- LOC115977528 (ubiquitin family protein)

MapMan bin: Protein modification > phosphorylation > protein aspartate phosphatase superfamily > FCP phosphatase families > subcluster J phosphatase
Identifier: 18.4.26.1.8
Parent bin: Protein modification > phosphorylation > protein aspartate phosphatase superfamily > FCP phosphatase families
